Pinene, camphor and geraniol degradation - Herbaspirillum seropedicae SmR1
KEGG pathway hse00907
Organism: Herbaspirillum seropedicae SmR1 (Prokaryotes > Bacteria > Betaproteobacteria > Herbaspirillum)
The steps and any description are KEGG's general ones. This genome's genes are matched to them by orthology.
Class: Metabolism > Metabolism of terpenoids and polyketides

[Reactions]
3-Hydroxy-3-(4-methylpent-3-en-1-yl)glutaryl-CoA => 7-Methyl-3-oxo-6-octenoyl-CoA. 3-Hydroxy-3-(4-methylpent-3-en-1-yl)glutaryl-CoA <=> 7-Methyl-3-oxo-6-octenoyl-CoA + Acetate (R08090, EC 4.1.3.4). Catalysed by hydroxymethylglutaryl-CoA lyase: Hsero_4694.
7-Methyl-3-oxo-6-octenoyl-CoA => 5-Methylhex-4-enoyl-CoA. 7-Methyl-3-oxo-6-octenoyl-CoA + CoA <=> 5-Methylhex-4-enoyl-CoA + Acetyl-CoA (R08091, EC 2.3.1.16). Catalysed by acetyl-CoA acyltransferase: phbA (Hsero_0256).
(2E)-5-Methylhexa-2,4-dienoyl-CoA => 3-Hydroxy-5-methylhex-4-enoyl-CoA. (2E)-5-Methylhexa-2,4-dienoyl-CoA + H2O <=> 3-Hydroxy-5-methylhex-4-enoyl-CoA (R08093, EC 4.2.1.17). Catalysed by enoyl-CoA hydratase: Hsero_4136, paaF (Hsero_3886).
5-Methyl-3-oxo-4-hexenoyl-CoA => 3-Methylcrotonyl-CoA. 5-Methyl-3-oxo-4-hexenoyl-CoA + CoA <=> 3-Methylcrotonyl-CoA + Acetyl-CoA (R08095, EC 2.3.1.16). Catalysed by acetyl-CoA acyltransferase: phbA.
cis-2-Methyl-5-isopropylhexa-2,5-dienoyl-CoA => 3-Hydroxy-2,6-dimethyl-5-methylene-heptanoyl-CoA. cis-2-Methyl-5-isopropylhexa-2,5-dienoyl-CoA + H2O <=> 3-Hydroxy-2,6-dimethyl-5-methylene-heptanoyl-CoA (R06411, EC 4.2.1.17). Catalysed by enoyl-CoA hydratase: Hsero_4136, paaF.
trans-2-Methyl-5-isopropylhexa-2,5-dienoyl-CoA => 3-Hydroxy-2,6-dimethyl-5-methylene-heptanoyl-CoA. trans-2-Methyl-5-isopropylhexa-2,5-dienoyl-CoA + H2O <=> 3-Hydroxy-2,6-dimethyl-5-methylene-heptanoyl-CoA (R06412, EC 4.2.1.17). Catalysed by enoyl-CoA hydratase: Hsero_4136, paaF.
